Proline degradation in Maridesulfovibrio salexigens DSM 2638

Genome GCF_000023445.1 (Thermodesulfobacteriota); 2 of 2 orthologous groups present.

- AdhE, Succinate-semialdehyde dehydrogenase (COG1012; EC 1.2.1.16): DESAL_RS02355 (WP_015850353.1, 495 aa), DESAL_RS02375 (WP_015850357.1, 481 aa), DESAL_RS06160 (WP_015851105.1, 1007 aa), DESAL_RS19450 (WP_015853682.1, 454 aa)
  (1) succinate semialdehyde + NADP(+) + H2O = succinate + NADPH + 2 H(+). (2) succinate semialdehyde + NAD(+) + H2O = succinate + NADH + 2 H(+)
- PutA, Proline dehydrogenase (COG0506; EC 1.5.5.2): DESAL_RS06160 (WP_015851105.1, 1007 aa)
  L-proline + a quinone = (S)-1-pyrroline-5-carboxylate + a quinol + H(+)
